One subsystem of AGORA2 Bacteroides uniformis ERR1204038, a genome-scale metabolic model of Bacteroides uniformis ERR1204038, version 2.01: 22 reactions and 12 genes.

1. (R)-2,3-Dihydroxy-3-methylpentanoate:NADP+ oxidoreductase, EC 1.1.1.86
   (R)-2,3-Dihydroxy-3-methylpentanoate + Nicotinamide adenine dinucleotide phosphate <-> (R)-3-Hydroxy-3-methyl-2-oxopentanoate + proton + Nicotinamide adenine dinucleotide phosphate - reduced  (cytosol)
   Genes: ERR1204038.contigs.RAST.CDS.2532
   MetaNetX MNXR83171

2. (S)-2-Aceto-2-hydroxybutanoate isomerase, EC 1.1.1.86, 5.4.99.3
   (S)-2-Aceto-2-hydroxybutanoate <-> (R)-3-Hydroxy-3-methyl-2-oxopentanoate  (cytosol)
   Genes: ERR1204038.contigs.RAST.CDS.2532
   MetaNetX MNXR76597

3. dihydroxy-acid dehydratase (2,3-dihydroxy-3-methylbutanoate), EC 4.2.1.9
   (R)-2,3-Dihydroxy-3-methylbutanoate -> 3-methyl-2-oxobutanoate + Water  (cytosol)
   Genes: ERR1204038.contigs.RAST.CDS.2528
   MetaNetX MNXR68691

4. 3-methyl-2-oxobutanoate synthase, EC 2.3.3.13, 4.1.3.12
   3-Carboxy-3-hydroxy-4-methylpentanoate + Coenzyme A + proton <-> 3-methyl-2-oxobutanoate + Acetyl-CoA + Water  (cytosol)
   Genes: ERR1204038.contigs.RAST.CDS.1763
   MetaNetX MNXR3135

5. Valine Transaminase, EC 2.6.1.42, 2.6.1.6
   2-Oxoglutarate + L-valine <-> 3-methyl-2-oxobutanoate + L-glutamate  (cytosol)
   Genes: ERR1204038.contigs.RAST.CDS.1591
   KEGG R01214; MetaNetX MNXR96230

6. Isoleucine Transaminase, EC 2.6.1.42
   2-Oxoglutarate + L-isoleucine <-> 3-methyl-2-oxopentanoate + L-glutamate  (cytosol)
   Genes: ERR1204038.contigs.RAST.CDS.1591
   Rhea 24804; KEGG R02199; MetaNetX MNXR96228

7. 2-oxoisovalerate dehydrogenase (acylating; 3-methyl-2-oxopentanoate), EC 1.2.1.25
   3-methyl-2-oxopentanoate + Coenzyme A + Nicotinamide adenine dinucleotide -> 2-methylbutanoyl-CoA(4-) + Carbon dioxide + Nicotinamide adenine dinucleotide - reduced  (cytosol)
   MetaNetX MNXR79602

8. Leucine Transaminase, EC 2.6.1.42, 2.6.1.6, 2.6.1.67
   2-Oxoglutarate + L-leucine <-> 4-methyl-2-oxopentanoate + L-glutamate  (cytosol)
   Genes: ERR1204038.contigs.RAST.CDS.1591
   Rhea 18324; KEGG R01090; MetaNetX MNXR96229

9. 2-oxoisovalerate dehydrogenase (acylating; 4-methyl-2-oxopentaoate), EC 1.2.1.25
   4-methyl-2-oxopentanoate + Coenzyme A + Nicotinamide adenine dinucleotide <-> Carbon dioxide + Isovaleryl-CoA + Nicotinamide adenine dinucleotide - reduced  (cytosol)
   MetaNetX MNXR3955

10. Dihydroxy-acid dehydratase (2,3-dihydroxy-3-methylpentanoate), EC 4.2.1.9
   (R)-2,3-Dihydroxy-3-methylpentanoate -> 3-methyl-2-oxopentanoate + Water  (cytosol)
   Genes: ERR1204038.contigs.RAST.CDS.2528
   MetaNetX MNXR79704

11. 3-isopropylmalate dehydrogenase (EC 1.1.1.85)
   3-Carboxy-2-hydroxy-4-methylpentanoate + Nicotinamide adenine dinucleotide <-> 3-Carboxy-4-methyl-2-oxopentanoate + proton + Nicotinamide adenine dinucleotide - reduced  (cytosol)
   Genes: ERR1204038.contigs.RAST.CDS.1768
   MetaNetX MNXR3132

12. 3-isopropylmalate dehydratase, EC 4.2.1.33
   3-Carboxy-2-hydroxy-4-methylpentanoate <-> 2-Isopropylmaleate + Water  (cytosol)
   Genes: ERR1204038.contigs.RAST.CDS.1765 or ERR1204038.contigs.RAST.CDS.1764 or (ERR1204038.contigs.RAST.CDS.1765 and ERR1204038.contigs.RAST.CDS.1764)
   MetaNetX MNXR3134

13. 2-isopropylmalate hydratase, EC 4.2.1.33
   2-Isopropylmaleate + Water <-> 3-Carboxy-3-hydroxy-4-methylpentanoate  (cytosol)
   Genes: ERR1204038.contigs.RAST.CDS.1765 or ERR1204038.contigs.RAST.CDS.1764 or (ERR1204038.contigs.RAST.CDS.1764 and ERR1204038.contigs.RAST.CDS.1765)
   MetaNetX MNXR3133

14. ketol-acid reductoisomerase (2,3-dihydroxy-3-methylbutanoate), EC 1.1.1.86
   (R)-2,3-Dihydroxy-3-methylbutanoate + Nicotinamide adenine dinucleotide phosphate <-> (S)-2-Acetolactate + proton + Nicotinamide adenine dinucleotide phosphate - reduced  (cytosol)
   Genes: ERR1204038.contigs.RAST.CDS.2532
   MetaNetX MNXR69294

15. 2-Acetolactate pyruvate-lyase (carboxylating), EC 2.2.1.6
   (S)-2-Acetolactate + Thiamine diphosphate <-> Hydroxy ethyl Thiamin diphosphate + Pyruvate  (cytosol)
   Genes: ERR1204038.contigs.RAST.CDS.2530 and ERR1204038.contigs.RAST.CDS.2529
   MetaNetX MNXR70454

16. (S)-2-Aceto-2-hydroxybutanoate pyruvate-lyase (carboxylating), EC 2.2.1.6
   2-Oxobutanoate + Hydroxy ethyl Thiamin diphosphate <-> (S)-2-Aceto-2-hydroxybutanoate + Thiamine diphosphate  (cytosol)
   Genes: ERR1204038.contigs.RAST.CDS.2530 and ERR1204038.contigs.RAST.CDS.2529
   MetaNetX MNXR79679

17. pyruvatethiamin diphosphate acetaldehydetransferase, EC 2.2.1.6
   proton + Pyruvate + Thiamine diphosphate -> Carbon dioxide + Hydroxy ethyl Thiamin diphosphate  (cytosol)
   Genes: ERR1204038.contigs.RAST.CDS.2529 and ERR1204038.contigs.RAST.CDS.2530
   MetaNetX MNXR73600

18. (S)-2-Acetolactate isomerase, EC 5.4.99.3, 1.1.1.86
   (S)-2-Acetolactate <-> 2-Oxo-3-hydroxyisovalerate  (cytosol)
   Genes: ERR1204038.contigs.RAST.CDS.2532
   MetaNetX MNXR74397

19. ketol-acid reductoisomerase (2,3-dihydroxy-3-methylbutanoate), EC 1.1.1.86
   (R)-2,3-Dihydroxy-3-methylbutanoate + Nicotinamide adenine dinucleotide phosphate <-> 2-Oxo-3-hydroxyisovalerate + proton + Nicotinamide adenine dinucleotide phosphate - reduced  (cytosol)
   Genes: ERR1204038.contigs.RAST.CDS.2532
   MetaNetX MNXR74267

20. Leucine oxidation by gut bacteria
   2 Water + 3 L-leucine -> Carbon dioxide + 2 Isocaproate + Isovalerate, 3-Methylbutanoate + 3 Ammonium  (cytosol)

21. Methylmalonyl Coenzyme A Decarboxylase, EC 4.1.1.9
   proton + (S)-methylmalonyl-CoA(5-) -> Carbon dioxide + Propanoyl-CoA  (cytosol)
   Genes: (ERR1204038.contigs.RAST.CDS.1202 or ERR1204038.contigs.RAST.CDS.2025) or ERR1204038.contigs.RAST.CDS.1205
   MetaNetX MNXR74464

22. Valine oxidation by gut bacteria
   4 Water + 5 L-valine -> Carbon dioxide + proton + 6 Isobutyrate, 2-Methylpropanoate + 5 Ammonium  (cytosol)

Genes: ERR1204038.contigs.RAST.CDS.2532, ERR1204038.contigs.RAST.CDS.1763, ERR1204038.contigs.RAST.CDS.2530, ERR1204038.contigs.RAST.CDS.2529, ERR1204038.contigs.RAST.CDS.2528, ERR1204038.contigs.RAST.CDS.1591, ERR1204038.contigs.RAST.CDS.1768, ERR1204038.contigs.RAST.CDS.1765, ERR1204038.contigs.RAST.CDS.1764, ERR1204038.contigs.RAST.CDS.1202, ERR1204038.contigs.RAST.CDS.2025, ERR1204038.contigs.RAST.CDS.1205

Subsystem: Valine, leucine, and isoleucine metabolism